One subsystem of AGORA2 Ewingella americana BRK18a, a genome-scale metabolic model of Ewingella americana BRK18a, version 2.01: 25 reactions and 30 genes.

reaction | equation | compartment | EC | gene rule | PMID
(R)-2,3-Dihydroxy-3-methylpentanoate:NADP+ oxidoreductase | (R)-2,3-Dihydroxy-3-methylpentanoate + NADP+ <-> (R)-3-Hydroxy-3-methyl-2-oxopentanoate + H+ + NADPH | cytosol | 1.1.1.86 | A8A01_RS02295 | -
(S)-2-Aceto-2-hydroxybutanoate isomerase | (S)-2-Aceto-2-hydroxybutanoate <-> (R)-3-Hydroxy-3-methyl-2-oxopentanoate | cytosol | 1.1.1.86, 5.4.99.3 | A8A01_RS02295 | -
acyl-CoA dehydrogenase (Isobutiryl-CoA) | 2 isobutyryl-CoA(4-) + O2 -> 2 2-Methylprop-2-enoyl-CoA + 2 H2O | cytosol | 1.3.8.1 | A8A01_RS29790 | -
dihydroxy-acid dehydratase (2,3-dihydroxy-3-methylbutanoate) | (R)-2,3-Dihydroxy-3-methylbutanoate -> 3-methyl-2-oxobutanoate + H2O | cytosol | 4.2.1.9 | A8A01_RS02280 | -
3-methyl-2-oxobutanoate synthase | 3-Carboxy-3-hydroxy-4-methylpentanoate + CoA + H+ <-> 3-methyl-2-oxobutanoate + Acetyl-CoA + H2O | cytosol | 2.3.3.13, 4.1.3.12 | A8A01_RS02830 or A8A01_RS13875 or A8A01_RS31170 | -
Valine Transaminase | 2-Oxoglutarate + L-valine <-> 3-methyl-2-oxobutanoate + L-glutamate | cytosol | 2.6.1.42, 2.6.1.6 | A8A01_RS02275 or A8A01_RS06655 | -
Valine-pyruvate aminotransferase, reversible | Pyruvate + L-valine <-> 3-methyl-2-oxobutanoate + L-alanine | cytosol | 2.6.1.66 | A8A01_RS18780 | -
Isoleucine Transaminase | 2-Oxoglutarate + L-isoleucine <-> 3-methyl-2-oxopentanoate + L-glutamate | cytosol | 2.6.1.42 | A8A01_RS02275 or A8A01_RS06655 | -
2-oxoisovalerate dehydrogenase (acylating; 3-methyl-2-oxopentanoate) | 3-methyl-2-oxopentanoate + CoA + NAD+ -> 2-methylbutanoyl-CoA(4-) + CO2 + NADH | cytosol | 1.2.1.25 | - | -
(S)-2-methylbutanoyl-CoA:oxygen 2,3-oxidoreductase | 2 2-methylbutanoyl-CoA(4-) + O2 -> 2 2-methylcrotonoyl-CoA(4-) + 2 H2O | cytosol | 1.3.8.1 | A8A01_RS29790 | -
Leucine Transaminase | 2-Oxoglutarate + L-leucine <-> 4-methyl-2-oxopentanoate + L-glutamate | cytosol | 2.6.1.42, 2.6.1.6, 2.6.1.67 | A8A01_RS06655 or A8A01_RS02275 | -
2-oxoisovalerate dehydrogenase (acylating; 4-methyl-2-oxopentaoate) | 4-methyl-2-oxopentanoate + CoA + NAD+ <-> CO2 + Isovaleryl-CoA + NADH | cytosol | 1.2.1.25 | - | -
Dihydroxy-acid dehydratase (2,3-dihydroxy-3-methylpentanoate) | (R)-2,3-Dihydroxy-3-methylpentanoate -> 3-methyl-2-oxopentanoate + H2O | cytosol | 4.2.1.9 | A8A01_RS02280 | -
3 hydroxyisobutyrate dehydrogenase | 3-hydroxy-2-methylpropanoate + NAD+ -> 2-methyl-3-oxopropanoate + H+ + NADH | cytosol | 1.1.1.31 | A8A01_RS08015 or A8A01_RS02780 | -
3-isopropylmalate dehydrogenase (EC 1.1.1.85) | 3-Carboxy-2-hydroxy-4-methylpentanoate + NAD+ <-> 3-Carboxy-4-methyl-2-oxopentanoate + H+ + NADH | cytosol | 1.1.1.85 | A8A01_RS31175 | -
3-isopropylmalate dehydratase | 3-Carboxy-2-hydroxy-4-methylpentanoate <-> 2-Isopropylmaleate + H2O | cytosol | 4.2.1.33 | (A8A01_RS27840 or A8A01_RS31185 or A8A01_RS14520) or (A8A01_RS10090 or A8A01_RS31180 or A8A01_RS27835) or ((A8A01_RS27840 or A8A01_RS31185 or A8A01_RS14520) and (A8A01_RS31180 or A8A01_RS27835 or A8A01_RS10090)) | -
2-isopropylmalate hydratase | 2-Isopropylmaleate + H2O <-> 3-Carboxy-3-hydroxy-4-methylpentanoate | cytosol | 4.2.1.33 | (A8A01_RS31185 or A8A01_RS14520 or A8A01_RS27840) or (A8A01_RS27835 or A8A01_RS31180 or A8A01_RS10090) or ((A8A01_RS10090 or A8A01_RS31180 or A8A01_RS27835) and (A8A01_RS31185 or A8A01_RS14520 or A8A01_RS27840)) | -
ketol-acid reductoisomerase (2,3-dihydroxy-3-methylbutanoate) | (R)-2,3-Dihydroxy-3-methylbutanoate + NADP+ <-> (S)-2-Acetolactate + H+ + NADPH | cytosol | 1.1.1.86 | A8A01_RS02295 | -
2-Acetolactate pyruvate-lyase (carboxylating) | (S)-2-Acetolactate + Thiamine diphosphate <-> Hydroxy ethyl Thiamin diphosphate + Pyruvate | cytosol | 2.2.1.6 | ((A8A01_RS02270 or A8A01_RS06660 or A8A01_RS31150) and (A8A01_RS31155 or A8A01_RS02265)) or A8A01_RS20640 | -
(S)-2-Aceto-2-hydroxybutanoate pyruvate-lyase (carboxylating) | 2-Oxobutanoate + Hydroxy ethyl Thiamin diphosphate <-> (S)-2-Aceto-2-hydroxybutanoate + Thiamine diphosphate | cytosol | 2.2.1.6 | (A8A01_RS06660 or A8A01_RS02270 or A8A01_RS31150) and (A8A01_RS02265 or A8A01_RS31155) | -
pyruvatethiamin diphosphate acetaldehydetransferase | H+ + Pyruvate + Thiamine diphosphate -> CO2 + Hydroxy ethyl Thiamin diphosphate | cytosol | 2.2.1.6 | A8A01_RS25015 or ((A8A01_RS02270 or A8A01_RS06660 or A8A01_RS31150) and (A8A01_RS02265 or A8A01_RS31155)) or A8A01_RS20640 or A8A01_RS30980 | -
Lipoamide synthase | S-Acetyldihydrolipoamide + Thiamine diphosphate -> Hydroxy ethyl Thiamin diphosphate + lipoamide | cytosol | 1.2.4.1 | A8A01_RS30980 | -
(S)-2-Acetolactate isomerase | (S)-2-Acetolactate <-> 2-Oxo-3-hydroxyisovalerate | cytosol | 5.4.99.3, 1.1.1.86 | A8A01_RS02295 | -
ketol-acid reductoisomerase (2,3-dihydroxy-3-methylbutanoate) | (R)-2,3-Dihydroxy-3-methylbutanoate + NADP+ <-> 2-Oxo-3-hydroxyisovalerate + H+ + NADPH | cytosol | 1.1.1.86 | A8A01_RS02295 | -
2-Methylacetyl-CoA thiolase | 2-methylacetoacetyl-CoA(4-) + CoA -> Acetyl-CoA + Propanoyl-CoA | cytosol | 2.3.1.16 | A8A01_RS02775 or A8A01_RS08010 or A8A01_RS15870 or A8A01_RS11530 | -

Subsystem: Valine, leucine, and isoleucine metabolism